Organism: Symbiodinium pilosum. Proteins placed by automatic annotation (unreviewed entries).

Member: 2-(3-amino-3-carboxypropyl)histidine synthase (EC 2.5.1.108). Genes: Dph1 (SPIL2461_LOCUS20761, A0A812XI70)
  L-histidyl-[translation elongation factor 2] + S-adenosyl-L-methionine = 2-[(3S)-amino-3-carboxypropyl]-L-histidyl-[translation elongation factor 2] + S-methyl-5'-thioadenosine + H(+) [RHEA:36783]
Other members. Genes: dph2 (SPIL2461_LOCUS19202, A0A812WML3)

Pathway: peptidyl-diphthamide biosynthesis (protein modification) in Symbiodinium pilosum.
